Predicted complex LRP12-MRAP2-SLC25A38-WDR41 and others
Organism: Homo sapiens
Complex Portal accession: CPX-19668

Components:
- SLC25A38 (Mitochondrial glycine transporter, UniProt Q96DW6)
- MRAP2 (Melanocortin-2 receptor accessory protein 2, UniProt Q96G30)
- WDR41 (WD repeat-containing protein 41, UniProt Q9HAD4)
- ZNRF3 (E3 ubiquitin-protein ligase ZNRF3, UniProt Q9ULT6)
- LRP12 (Low-density lipoprotein receptor-related protein 12, UniProt Q9Y561)

hu.MAP: huMAP3_07704.1
Evidence: machine learning method evidence used in automatic assertion (ECO:0008004)